MapMan bin: Phytohormone action > ethylene > biosynthesis
Species: Solanum lycopersicum
Database: MapMan bin assignment (MapMan store resource 539)
Identifier: 11.5.1
Parent bin: Phytohormone action > ethylene
Child terms with annotated genes: Phytohormone action > ethylene > biosynthesis > 1-aminocyclopropane-1-carboxylate (ACC) synthase (10); Phytohormone action > ethylene > biosynthesis > 1-aminocyclopropane-1-carboxylate (ACC) oxidase (7); Phytohormone action > ethylene > biosynthesis > substrate adaptor of regulatory CUL3-BTB ubiquitin ligase (ETO) (3)

Phytohormone action > ethylene > biosynthesis > 1-aminocyclopropane-1-carboxylate (ACC) synthase (10):
- ACS8 (1-aminocyclopropane-1-carboxylate synthase 8)
- ACC (1-aminocyclopropane-1-carboxylate synthase)
- Solyc02g063543
- LOC101267421 (1-aminocyclopropane-1-carboxylate synthase 7-like)
- ACS5 (1-aminocyclopropane-1-carboxylate synthase 5)
- Solyc12g056180
- ACS2 (1-aminocyclopropane-1-carboxylate synthase 2)
- ACS3 (1-aminocyclopropane-1-carboxylate synthase 3)
- ACS1B (1-aminocyclopropane-1-carboxylate synthase)
- ACS4 (1-aminocyclopropane-1-carboxylate synthase)

Phytohormone action > ethylene > biosynthesis > 1-aminocyclopropane-1-carboxylate (ACC) oxidase (7):
ACO6, ACO2, ACO5, EFE, ACO4, ACO1, LOC101266529

Phytohormone action > ethylene > biosynthesis > substrate adaptor of regulatory CUL3-BTB ubiquitin ligase (ETO) (3):
- EOL1 (ethylene-overproducer1-like protein)
- LOC101246576 (ethylene-overproduction protein 1)
- LOC101249120 (ethylene-overproduction protein 1-like)
